Non-phosphorylated Entner-Doudoroff pathway in Solimonas K1W22B-7

Genome GCF_003428335.1 (Gammaproteobacteria); 8 of 11 orthologous groups present.

- Gdh, Glucose 1-dehydrogenase (COG1063; EC 1.1.1.47): D0B54_RS07745 (WP_117290771.1, 341 aa), D0B54_RS15950 (WP_117292263.1, 385 aa)
  (1) D-glucose + NADP(+) = D-glucono-1,5-lactone + NADPH + H(+). (2) D-glucose + NAD(+) = D-glucono-1,5-lactone + NADH + H(+)
- Gld, Glucose 1-dehydrogenase (COG2303; EC 1.1.5.9): D0B54_RS03890 (WP_117289380.1, 536 aa), D0B54_RS08985 (WP_117291001.1, 554 aa), D0B54_RS10960 (WP_117291365.1, 1922 aa), D0B54_RS12250 (WP_117291601.1, 560 aa), D0B54_RS14745 (WP_205527132.1, 544 aa), D0B54_RS17625 (WP_117292621.1, 519 aa), D0B54_RS19070 (WP_117293162.1, 540 aa), D0B54_RS19825 (WP_117293436.1, 537 aa), D0B54_RS21650 (WP_240433486.1, 499 aa), D0B54_RS22670 (WP_117294430.1, 560 aa)
  a quinone + D-glucose = D-glucono-1,5-lactone + a quinol
- Gnl, Gluconolactonase (COG3386; EC 3.1.1.17): D0B54_RS07110 (WP_117290535.1, 334 aa), D0B54_RS07605 (WP_117290719.1, 531 aa), D0B54_RS08100 (WP_117290836.1, 332 aa), D0B54_RS08355 (WP_117290881.1, 356 aa), D0B54_RS11210 (WP_117291413.1, 2489 aa), D0B54_RS13950 (WP_162932421.1, 3342 aa), D0B54_RS14015 (WP_117291914.1, 471 aa), D0B54_RS16960 (WP_117292449.1, 328 aa), D0B54_RS16980 (WP_117292453.1, 353 aa), D0B54_RS17290 (WP_117292506.1, 382 aa), D0B54_RS23825 (WP_117294839.1, 342 aa)
  D-glucono-1,5-lactone + H2O = D-gluconate + H(+)
- GntF, Gluconate kinase (COG1070; EC 2.7.1.12): D0B54_RS11170 (WP_117291405.1, 519 aa), D0B54_RS18815 (WP_117293072.1, 455 aa), D0B54_RS22430 (WP_117294340.1, 467 aa)
  D-gluconate + ATP = 6-phospho-D-gluconate + ADP + H(+)
- Gad, Gluconate dehydratase (COG4948; EC 4.2.1.39): D0B54_RS15710 (WP_117292222.1, 328 aa), D0B54_RS23505 (WP_117294733.1, 327 aa)
  D-gluconate = 2-dehydro-3-deoxy-D-gluconate + H2O
- CutA, Glyceraldehyde dehydrogenase large chain (COG1529; EC 1.2.99.8): D0B54_RS07465 (WP_117290666.1, 906 aa), D0B54_RS21910 (WP_205527208.1, 720 aa), D0B54_RS23815 (WP_117294835.1, 733 aa)
  D-glyceraldehyde + A + H2O = (R)-glycerate + AH2 + H(+)
- CutB, Glyceraldehyde dehydrogenase medium chain (COG1319; EC 1.2.99.8): D0B54_RS07475 (WP_117290670.1, 289 aa)
  D-glyceraldehyde + A + H2O = (R)-glycerate + AH2 + H(+)
- CutC, Glyceraldehyde dehydrogenase small chain (COG2080; EC 1.2.99.8): D0B54_RS07470 (WP_117290668.1, 161 aa), D0B54_RS21905 (WP_301331505.1, 151 aa), D0B54_RS23820 (WP_117294837.1, 151 aa)
  D-glyceraldehyde + A + H2O = (R)-glycerate + AH2 + H(+)
Not found in this genome: GntK (COG3265), GckA (COG2379), GarK (COG1929)
